Glycerophospholipid metabolism in Centipeda infelix ATCC 43532

Class: Membrane lipid metabolism. Proteins placed by automatic annotation (unreviewed entries).

Member: glycerol-3-phosphate dehydrogenase [NAD(P)(+)] (EC 1.1.1.94). Genes: HMPREF9334_01145 (G5GPG4)
  sn-glycerol 3-phosphate + NADP(+) = dihydroxyacetone phosphate + NADPH + H(+) [RHEA:11096]
